Target: NCAPG2
Organism: Homo sapiens
Evidence: text mining, prediction, high-throughput screens or automatic expansion of pathway diagrams; not curated as such by hand
Identifier: Q86XI2
Protein name: Condensin-2 complex subunit G2

Text-mined or predicted regulation:
1. E2F4 (Transcription factor E2F4) regulates transcription of NCAPG2 [ENCODE-proximal, HTRIdb, PAZAR, DoRothEA confidence D; PMID 17531812]
2. Transcription factors without a cited paper, each regulates transcription of NCAPG2: BHLHE22, GLYR1, NFE2L1 [ReMap, DoRothEA confidence D]; CEBPA, CTCF, EGR1, ETS1, FOXA1, GATA2, GATA3, HNF4A, SOX2, SPI1, STAT1, TFAP2C [PAZAR, DoRothEA confidence D]; E2F1 [ARACNe-GTEx, JASPAR, PAZAR, DoRothEA confidence B]